Tetrahydrofolate interconversion in Litorilituus lipolyticus

Class: One-carbon metabolism. Proteins placed by automatic annotation (unreviewed entries).

Member: glycine hydroxymethyltransferase (EC 2.1.2.1). Genes: glyA (EPA86_00750, A0A502L5S2), glyA (EPA86_01795, A0A502L6G0)
  (6R)-5,10-methylene-5,6,7,8-tetrahydrofolate + glycine + H2O = (6S)-5,6,7,8-tetrahydrofolate + L-serine [RHEA:15481]
Member: methylenetetrahydrofolate reductase (NADH) (EC 1.5.1.54); methylenetetrahydrofolate reductase [NAD(P)H] (EC 1.5.1.20). Genes: EPA86_10395 (A0A502KVS0)
  (6S)-5-methyl-5,6,7,8-tetrahydrofolate + NAD(+) = (6R)-5,10-methylene-5,6,7,8-tetrahydrofolate + NADH + H(+) [RHEA:19821]
Member: formate--tetrahydrofolate ligase (EC 6.3.4.3). Genes: fhs (EPA86_15820, A0A502KMJ2)
  (6S)-5,6,7,8-tetrahydrofolate + formate + ATP = (6R)-10-formyltetrahydrofolate + ADP + phosphate [RHEA:20221]
Member: methenyltetrahydrofolate cyclohydrolase (EC 3.5.4.9); methylenetetrahydrofolate dehydrogenase (NADP(+)) (EC 1.5.1.5). Genes: folD (EPA86_00210, A0A502LHE9)
  (6R)-5,10-methenyltetrahydrofolate + H2O = (6R)-10-formyltetrahydrofolate + H(+) [RHEA:23700]
  (6R)-5,10-methylene-5,6,7,8-tetrahydrofolate + NADP(+) = (6R)-5,10-methenyltetrahydrofolate + NADPH [RHEA:22812]
